A KEGG organism pathway
Organism: Arcanobacterium haemolyticum (Prokaryotes > Bacteria > Actinomycetota > Arcanobacterium)
Projected from a reference pathway through KEGG orthologs, so not all of it need apply to this organism.

Reaction sequence 1
Step 1: D-Glucuronate <=> D-Fructuronate (R01482, EC 5.3.1.12). Catalysed by glucuronate isomerase: Arch_0436.
Step 2: D-Fructuronate <=> D-Mannonate. D-Mannonate + NAD+ <=> D-Fructuronate + NADH + H+ (R02454, EC 1.1.1.57). Catalysed by fructuronate reductase: Arch_0440.
Step 3: D-Mannonate <=> 2-Dehydro-3-deoxy-D-gluconate. D-Mannonate <=> 2-Dehydro-3-deoxy-D-gluconate + H2O (R05606, EC 4.2.1.8). Catalysed by mannonate dehydratase: Arch_0439.
Step 4: 2-Dehydro-3-deoxy-D-gluconate <=> 2-Dehydro-3-deoxy-6-phospho-D-gluconate. ATP + 2-Dehydro-3-deoxy-D-gluconate <=> ADP + 2-Dehydro-3-deoxy-6-phospho-D-gluconate (R01541, EC 2.7.1.45). Catalysed by 2-dehydro-3-deoxygluconokinase: Arch_0437.
Step 5: 2-Dehydro-3-deoxy-6-phospho-D-gluconate <=> Pyruvate + D-Glyceraldehyde 3-phosphate. 2-Dehydro-3-deoxy-6-phospho-D-gluconate <=> D-Glyceraldehyde 3-phosphate + Pyruvate (R05605, EC 4.1.2.14). Catalysed by 2-dehydro-3-deoxyphosphogluconate aldolase / (4S)-4-hydroxy-2-oxoglutarate aldolase: Arch_0438.

Further reactions
D-Galacturonate <=> D-Tagaturonate (R01983, EC 5.3.1.12). Catalysed by glucuronate isomerase: Arch_0436.
D-Ribulose 5-phosphate <=> D-Xylulose 5-phosphate (R01529, EC 5.1.3.1). Catalysed by ribulose-phosphate 3-epimerase: Arch_0860.
L-Ribulose 5-phosphate <=> D-Xylulose 5-phosphate (R05850, EC 5.1.3.4). Catalysed by L-ribulose-5-phosphate 4-epimerase: Arch_1477.

This pathway is Pentose and glucuronate interconversions - Arcanobacterium haemolyticum.
KEGG pathway ahe00040
Class: Metabolism > Carbohydrate metabolism

Modules complete in this genome
Glucuronate degradation, glucuronate => pyruvate + glyceraldehyde-3P (M00061)
